Organism: Solanum tuberosum
Source: MapMan bin assignment (Mercator4 v7, UniTato)

Genes assigned to this bin (2):
- Soltu.DM.05G017510
- Soltu.DM.05G026320

MapMan bin: Enzyme classification > EC_4 lyases > EC_4-8 nitrogen-oxygen lyase
Identifier: 50.4.6
Parent bin: Enzyme classification > EC_4 lyases
